Proheparin-binding EGF-like growth factor (Hbegf, UniProt Q06175)

Organism: Rattus norvegicus

Function
Growth factor that mediates its effects via EGFR, ERBB2 and ERBB4. Required for normal cardiac valve formation and normal heart function. Promotes smooth muscle cell proliferation. May be involved in macrophage-mediated cellular proliferation. It is mitogenic for fibroblasts, but not endothelial cells. It is able to bind EGF receptor/EGFR with higher affinity than EGF itself and is a far more potent mitogen for smooth muscle cells than EGF. Also acts as a diphtheria toxin receptor (By similarity).

Regulation
MMP2-MMP14 activates (+) Proheparin-binding EGF-like growth factor
Proheparin-binding EGF-like growth factor activates (+) Epidermal growth factor receptor